A KEGG organism pathway
Organism: Marinitoga sp. 1137 (Prokaryotes > Bacteria > Thermotogota > Marinitoga)
Derived from the reference map by orthology, which does not show that the pathway is active here.
Only part of this genome's gene assignments is listed here.

## Genes
LN42_07750: polynucleotide phosphorylase [K00962; EC 2.7.7.8]
LN42_07510: Holliday junction resolvase [K01159; EC 3.1.21.10]
LN42_01860: hypothetical protein [K02314; EC 5.6.2.3]
LN42_10025: DNA helicase [K02314; EC 5.6.2.3]
LN42_00710: DNA polymerase I [K02335; EC 2.7.7.7]
LN42_05325: hypothetical protein [K02337; EC 2.7.7.7]
LN42_10620: hypothetical protein [K02340; EC 2.7.7.7]
LN42_04475: hypothetical protein [K02341; EC 2.7.7.7]
LN42_02570: DNA polymerase III subunit epsilon [K02342; EC 2.7.7.7]
LN42_00350: DNA polymerase III subunit gamma/tau [K02343; EC 2.7.7.7]
LN42_01865: single-strand DNA-binding protein [K03111]
LN42_00270: hypothetical protein [K03546]
LN42_00265: DNA repair protein SbcD/Mre11 [K03547]
LN42_05220: ATP-dependent DNA helicase RuvB [K03551; EC 5.6.2.4]
LN42_07290: regulatory protein [K03565]
LN42_02075: DNA repair protein RecN (Recombination protein N) [K03631]
LN42_01080: hypothetical protein [K03655; EC 5.6.2.4]
LN42_01180: ATP-dependent DNA helicase RecG [K03655; EC 5.6.2.4]
LN42_10495: ATP-dependent DNA helicase [K03655; EC 5.6.2.4]
LN42_08920: ATPase AAA [K03657; EC 5.6.2.4]
polC (LN42_09310): DNA polymerase III PolC [K03763; EC 2.7.7.7]
LN42_04165: hypothetical protein [K04066; EC 5.6.2.4]
LN42_05405: single-stranded-DNA-specific exonuclease [K07462; EC 3.1.-.-]
LN42_01075: hypothetical protein [K16898; EC 5.6.2.4, 3.1.-.-]
LN42_01070: hypothetical protein [K16899; EC 5.6.2.4, 3.1.-.-]

The pathway described above: Homologous recombination - Marinitoga sp. 1137
KEGG pathway marn03440
Class: Genetic Information Processing > Replication and repair

Homologous recombination (HR) is essential for the accurate repair of DNA double-strand breaks (DSBs), potentially lethal lesions. HR takes place in the late S-G2 phase of the cell cycle and involves the generation of a single-stranded region of DNA, followed by strand invasion, formation of a Holliday junction, DNA synthesis using the intact strand as a template, branch migration and resolution. It is investigated that RecA/Rad51 family proteins play a central role. The breast cancer susceptibility protein Brca2 and the RecQ helicase BLM (Bloom syndrome mutated) are tumor suppressors that maintain genome integrity, at least in part, through HR.
